Glycerol degradation via glycerol kinase pathway in Siminovitchia acidinfaciens

Class: Polyol metabolism. Proteins placed by automatic annotation (unreviewed entries).

Sub-pathway: sn-glycerol 3-phosphate from glycerol
Step 1 of 1: glycerol kinase (EC 2.7.1.30). Genes: glpK (D4T97_018825, A0A429XTT6)
  glycerol + ATP = sn-glycerol 3-phosphate + ADP + H(+) [RHEA:21644]

Sub-pathway: glycerone phosphate from sn-glycerol 3-phosphate (anaerobic route)
Step 1 of 1: glycerol-3-phosphate dehydrogenase (EC 1.1.5.3). Genes: D4T97_018830 (A0A429XTX4)
  a quinone + sn-glycerol 3-phosphate = dihydroxyacetone phosphate + a quinol [RHEA:18977]
